# Protein homeostasis > ubiquitin-proteasome system > ubiquitin-fold protein conjugation > ubiquitin conjugation (ubiquitylation) > ubiquitin-ligase E3 activities > RING-domain E3 ligase activities > RING-H2-class ligase activities > ubiquitin protein ligase (RIE1)

Organism: Carpinus fangiana
Source: MapMan bin assignment (PLAZA 5.0)

Genes assigned to this bin (7):
- Cfa021886
- Cfa004202
- Cfa013206
- Cfa015024
- Cfa012118
- Cfa019937
- Cfa002047

Identifier: 19.2.2.1.4.3.3.7
Parent bin: Protein homeostasis > ubiquitin-proteasome system > ubiquitin-fold protein conjugation > ubiquitin conjugation (ubiquitylation) > ubiquitin-ligase E3 activities > RING-domain E3 ligase activities > RING-H2-class ligase activities
